Methylglyoxal degradation in Duganella phyllosphaerae

Class: Secondary metabolite metabolism. Proteins placed by automatic annotation (unreviewed entries).

Sub-pathway: (R)-lactate from methylglyoxal
Step 1 of 2: lactoylglutathione lyase (EC 4.4.1.5). Genes: gloA (DUPY_28860, A0A1E7WJ28)
  (R)-S-lactoylglutathione = methylglyoxal + glutathione [RHEA:19069]
Step 2 of 2: hydroxyacylglutathione hydrolase (EC 3.1.2.6). Genes: gloB (DUPY_51480, A0A1E7W6F6)
  an S-(2-hydroxyacyl)glutathione + H2O = a 2-hydroxy carboxylate + glutathione + H(+) [RHEA:21864]
